Porphyrin metabolism - Streptomyces cathayae
KEGG pathway scay00860
Organism: Streptomyces cathayae (Prokaryotes > Bacteria > Actinomycetota > Streptomyces)
Projected from a reference pathway through KEGG orthologs, so not all of it need apply to this organism.
Only part of this genome's gene assignments is listed here.
Class: Metabolism > Metabolism of cofactors and vitamins

Porphyrins are a group of chemical compounds with the backbone ring structure consisting of four linked pyrrole units. Metal complexes of porphyrins, as well as those of corrinoids with the one-carbon shorter ring structure, play important biological roles. They include iron-containing heme, magnesium-containing chlorophyll, nickel-containing coenzyme F430 and cobalt-containing cobamide (such as vitamin B12 coenzyme) as shown in this map.

Heme biosynthesis, plants and bacteria, glutamate => heme (module M00121, partly present):
Step 1: L-Glutamate => L-Glutamyl-tRNA(Glu). tRNA(Glu) + L-Glutamate + ATP <=> L-Glutamyl-tRNA(Glu) + Diphosphate + AMP (R05578, EC 6.1.1.17). Catalysed by glutamyl-tRNA synthetase: gltX (PYS65_10715).
Step 2: L-Glutamyl-tRNA(Glu) => (S)-4-Amino-5-oxopentanoate. Reaction R04109.
Step 3: (S)-4-Amino-5-oxopentanoate => 5-Aminolevulinate. 5-Aminolevulinate <=> (S)-4-Amino-5-oxopentanoate (R02272, EC 5.4.3.8). Catalysed by glutamate-1-semialdehyde 2,1-aminomutase: hemL (PYS65_15520).
Step 4: 5-Aminolevulinate => Porphobilinogen. 2 5-Aminolevulinate <=> Porphobilinogen + 2 H2O (R00036, EC 4.2.1.24). Catalysed by porphobilinogen synthase: hemB (PYS65_15650).
Step 5: Porphobilinogen => Hydroxymethylbilane. 4 Porphobilinogen + H2O <=> Hydroxymethylbilane + 4 Ammonia (R00084, EC 2.5.1.61). Catalysed by hydroxymethylbilane synthase: hemC (PYS65_15720), hemC (PYS65_33065).
Step 6: Hydroxymethylbilane => Uroporphyrinogen III. Reaction R03165.
Step 7: Uroporphyrinogen III => Coproporphyrinogen III. Uroporphyrinogen III <=> Coproporphyrinogen III + 4 CO2 (R03197, EC 4.1.1.37). Catalysed by uroporphyrinogen decarboxylase: hemE (PYS65_08115).
Step 8: Coproporphyrinogen III => Protoporphyrinogen IX. Reaction R03220 or R06895.
Step 9: Protoporphyrinogen IX => Protoporphyrin. Protoporphyrinogen IX + 3 Oxygen <=> Protoporphyrin + 3 Hydrogen peroxide (R03222, EC 1.3.3.4). Catalysed by protoporphyrinogen/coproporphyrinogen III oxidase: hemG (PYS65_07755).
Step 10: Protoporphyrin => Heme. Reaction R00310.

Cobalamin biosynthesis, cobyrinate a,c-diamide => cobalamin (module M00122, partly present):
Step 1: Cob(II)yrinate a,c diamide => Adenosyl cobyrinate a,c diamide. 2 ATP + 2 Cob(II)yrinate a,c diamide + [Reduced NADPH---hemoprotein reductase] <=> 2 Triphosphate + 2 Adenosyl cobyrinate a,c diamide + [Oxidized NADPH---hemoprotein reductase] (R12184, EC 2.5.1.17). Catalysed by cob(I)alamin adenosyltransferase: cobO (PYS65_28200).
Step 2: Adenosyl cobyrinate a,c diamide => Adenosyl cobyrinate hexaamide. Reaction R05225.
Step 3: Adenosyl cobyrinate hexaamide => Adenosyl cobinamide. Reaction R07302.
Step 4: Adenosyl cobinamide => Adenosyl cobinamide phosphate. Adenosyl cobinamide + ATP <=> Adenosyl cobinamide phosphate + ADP (R05221, EC 2.7.1.156). Catalysed by adenosylcobinamide kinase / adenosylcobinamide-phosphate guanylyltransferase: PYS65_26575. Alternatively: Adenosyl cobinamide + GTP <=> Adenosyl cobinamide phosphate + GDP (R06558, EC 2.7.1.156). Catalysed by adenosylcobinamide kinase / adenosylcobinamide-phosphate guanylyltransferase: PYS65_26575.
Step 5: Adenosyl cobinamide phosphate => Adenosine-GDP-cobinamide. Adenosyl cobinamide phosphate + GTP <=> Adenosine-GDP-cobinamide + Diphosphate (R05222, EC 2.7.7.62). Catalysed by adenosylcobinamide kinase / adenosylcobinamide-phosphate guanylyltransferase: PYS65_26575.
Step 6: New starting compound: Dimethylbenzimidazole => N1-(5-Phospho-alpha-D-ribosyl)-5,6-dimethylbenzimidazole. Nicotinate D-ribonucleotide + Dimethylbenzimidazole <=> Nicotinate + N1-(5-Phospho-alpha-D-ribosyl)-5,6-dimethylbenzimidazole + H+ (R04148, EC 2.4.2.21). Catalysed by nicotinate-nucleotide--dimethylbenzimidazole phosphoribosyltransferase: cobT (PYS65_26565).
Step 7: N1-(5-Phospho-alpha-D-ribosyl)-5,6-dimethylbenzimidazole => alpha-Ribazole. Reaction R04594.
Step 8: Adenosine-GDP-cobinamide + alpha-Ribazole => Cobamide coenzyme. Cobamide coenzyme + GMP <=> Adenosine-GDP-cobinamide + alpha-Ribazole (R05223, EC 2.7.8.26). Catalysed by adenosylcobinamide-GDP ribazoletransferase: PYS65_26555.

Siroheme biosynthesis, glutamyl-tRNA => siroheme (module M00846, partly present):
Step 1: L-Glutamyl-tRNA(Glu) => (S)-4-Amino-5-oxopentanoate. Reaction R04109.
Step 2: (S)-4-Amino-5-oxopentanoate => 5-Aminolevulinate. Reaction R02272 (hemL), as in step 3 of module M00121.
Step 3: 5-Aminolevulinate => Porphobilinogen. Reaction R00036 (hemB), as in step 4 of module M00121.
Step 4: Porphobilinogen => Hydroxymethylbilane. Reaction R00084 (hemC), as in step 5 of module M00121.
Step 5: Hydroxymethylbilane => Uroporphyrinogen III. Reaction R03165.
Step 6: Uroporphyrinogen III => Precorrin 2. 2 S-Adenosyl-L-methionine + Uroporphyrinogen III <=> 2 S-Adenosyl-L-homocysteine + Precorrin 2 (R03194, EC 2.1.1.107). Catalysed by uroporphyrin-III C-methyltransferase / precorrin-2 dehydrogenase / sirohydrochlorin ferrochelatase: cobA (PYS65_29635).
Step 7: Precorrin 2 => Sirohydrochlorin. Precorrin 2 + NAD+ <=> Sirohydrochlorin + NADH + H+ (R03947, EC 1.3.1.76). Catalysed by uroporphyrin-III C-methyltransferase / precorrin-2 dehydrogenase / sirohydrochlorin ferrochelatase: cobA.
Step 8: Sirohydrochlorin => Siroheme. Siroheme + 2 H+ <=> Fe2+ + Sirohydrochlorin (R02864, EC 4.99.1.4). Catalysed by uroporphyrin-III C-methyltransferase / precorrin-2 dehydrogenase / sirohydrochlorin ferrochelatase: cobA.

Further reactions:
Cobalt-sirohydrochlorin => Cobalt-factor III. Cobalt-sirohydrochlorin + S-Adenosyl-L-methionine <=> Cobalt-factor III + S-Adenosyl-L-homocysteine (R05808, EC 2.1.1.151). Catalysed by precorrin-2/cobalt-factor-2 C20-methyltransferase: cobI (PYS65_28190).
Cobalt-factor III => Cobalt-precorrin 4. S-Adenosyl-L-methionine + Cobalt-factor III + Reduced acceptor <=> S-Adenosyl-L-homocysteine + Cobalt-precorrin 4 + Acceptor (R11580, EC 2.1.1.272). Catalysed by cobalt-precorrin 5A hydrolase / cobalt-factor III methyltransferase / precorrin-3B C17-methyltransferase: cobJ (PYS65_28175).
Cobalt-precorrin 4 => Cobalt-precorrin 5A. Cobalt-precorrin 4 + S-Adenosyl-L-methionine <=> Cobalt-precorrin 5A + S-Adenosyl-L-homocysteine (R05810, EC 2.1.1.271). Catalysed by precorrin-4/cobalt-precorrin-4 C11-methyltransferase: cobM (PYS65_28185).
Cobalt-precorrin 5A => Cobalt-precorrin 5B. Cobalt-precorrin 5A + H2O <=> Cobalt-precorrin 5B + Acetaldehyde (R07772, EC 3.7.1.12). Catalysed by cobalt-precorrin 5A hydrolase / cobalt-factor III methyltransferase / precorrin-3B C17-methyltransferase: cobJ.
Cobalt-dihydro-precorrin 6 => Cobalt-precorrin 7. Cobalt-dihydro-precorrin 6 + S-Adenosyl-L-methionine <=> Cobalt-precorrin 7 + S-Adenosyl-L-homocysteine + CO2 (R07774, EC 2.1.1.196). Catalysed by precorrin-6B C5,15-methyltransferase / cobalt-precorrin-6B C5,C15-methyltransferase: cbiE (PYS65_28180), cbiE (PYS65_29625).
Cobalt-precorrin 7 => Cobalt-precorrin 8. Cobalt-precorrin 7 + S-Adenosyl-L-methionine <=> Cobalt-precorrin 8 + S-Adenosyl-L-homocysteine (R07775, EC 2.1.1.289). Catalysed by precorrin-6B C5,15-methyltransferase / cobalt-precorrin-6B C5,C15-methyltransferase: cbiE.
Precorrin 2 => Precorrin 3A. S-Adenosyl-L-methionine + Precorrin 2 <=> S-Adenosyl-L-homocysteine + Precorrin 3A + H+ (R03948, EC 2.1.1.130). Catalysed by precorrin-2/cobalt-factor-2 C20-methyltransferase: cobI.
Precorrin 3B => Precorrin 4. S-Adenosyl-L-methionine + Precorrin 3B <=> S-Adenosyl-L-homocysteine + Precorrin 4 (R05180, EC 2.1.1.131). Catalysed by cobalt-precorrin 5A hydrolase / cobalt-factor III methyltransferase / precorrin-3B C17-methyltransferase: cobJ.
Precorrin 4 => Precorrin 5. S-Adenosyl-L-methionine + Precorrin 4 <=> S-Adenosyl-L-homocysteine + Precorrin 5 (R05181, EC 2.1.1.133). Catalysed by precorrin-4/cobalt-precorrin-4 C11-methyltransferase: cobM.
Precorrin 5 => Precorrin 6X. Precorrin 6X + Acetate + S-Adenosyl-L-homocysteine <=> Precorrin 5 + S-Adenosyl-L-methionine + H2O (R05219, EC 2.1.1.152). Catalysed by precorrin-6A synthase: cobF (PYS65_03615).
Precorrin 6Y => Precorrin 8X. 2 S-Adenosyl-L-methionine + Precorrin 6Y <=> 2 S-Adenosyl-L-homocysteine + Precorrin 8X + CO2 (R05149, EC 2.1.1.132). Catalysed by precorrin-6B C5,15-methyltransferase / cobalt-precorrin-6B C5,C15-methyltransferase: cbiE.
Hydrogenobyrinate a,c diamide => Cob(II)yrinate a,c diamide. Hydrogenobyrinate a,c diamide + Cobalt ion + ATP + H2O <=> Cob(II)yrinate a,c diamide + Orthophosphate + ADP + H+ (R05227, EC 6.6.1.2). Catalysed by cobaltochelatase CobN: cobN (PYS65_28210).
Coproporphyrinogen III => Coproporphyrin III. Coproporphyrinogen III + 3 Oxygen <=> Coproporphyrin III + 3 Hydrogen peroxide (R04178, EC 1.3.3.15). Catalysed by protoporphyrinogen/coproporphyrinogen III oxidase: hemG.
Fe-coproporphyrin III => Heme. Fe-coproporphyrin III + 2 S-Adenosyl-L-methionine <=> Heme + 2 CO2 + 2 5'-Deoxyadenosine + 2 L-Methionine (R12002, EC 1.3.98.6). Catalysed by AdoMet-dependent heme synthase: PYS65_01665.
Cob(I)yrinate a,c diamide => Adenosyl cobyrinate a,c diamide. Cob(I)yrinate a,c diamide + ATP <=> Adenosyl cobyrinate a,c diamide + Triphosphate (R05220, EC 2.5.1.17). Catalysed by cob(I)alamin adenosyltransferase: cobO.
Uroporphyrinogen I => Coproporphyrinogen I. Uroporphyrinogen I <=> Coproporphyrinogen I + 4 CO2 (R04972, EC 4.1.1.37). Catalysed by uroporphyrinogen decarboxylase: hemE.
Fe2+ => Fe3+. Oxygen + 4 Fe2+ + 4 H+ <=> 4 Fe3+ + 2 H2O (R00078, EC 1.16.3.1). Catalysed by bacterioferritin: bfr (PYS65_26870).
Cob(I)alamin => Cobamide coenzyme. ATP + Cob(I)alamin <=> Triphosphate + Cobamide coenzyme (R01492, EC 2.5.1.17). Catalysed by cob(I)alamin adenosyltransferase: cobO.
Cobinamide => Adenosyl cobinamide. ATP + Cobinamide <=> Triphosphate + Adenosyl cobinamide (R07268, EC 2.5.1.17). Catalysed by cob(I)alamin adenosyltransferase: cobO.
